Organism: Monilinia fructigena. Proteins placed by automatic annotation (unreviewed entries).

Sub-pathway: D-glyceraldehyde 3-phosphate and glycerone phosphate from D-glucose
Step 1 of 4: hexokinase (EC 2.7.1.1). Genes: DID88_000159 (A0A395ILY5)
  a D-hexose + ATP = a D-hexose 6-phosphate + ADP + H(+) [RHEA:22740]
  D-fructose + ATP = D-fructose 6-phosphate + ADP + H(+) [RHEA:16125]
Step 2 of 4: glucose-6-phosphate isomerase (EC 5.3.1.9). Genes: pgi (DID88_009245, A0A395IGA9)
  alpha-D-glucose 6-phosphate = beta-D-fructose 6-phosphate [RHEA:11816]
Step 3 of 4: 6-phosphofructokinase (EC 2.7.1.11). Genes: DID88_003010 (A0A395IEM2)
  beta-D-fructose 6-phosphate + ATP = beta-D-fructose 1,6-bisphosphate + ADP + H(+) [RHEA:16109]
Step 4 of 4: fructose-bisphosphate aldolase (EC 4.1.2.13). Genes: DID88_003489 (A0A395IUZ5), DID88_002055 (A0A395IV80)
  beta-D-fructose 1,6-bisphosphate = D-glyceraldehyde 3-phosphate + dihydroxyacetone phosphate [RHEA:14729]

Sub-pathway: D-glyceraldehyde 3-phosphate from glycerone phosphate
Step 1 of 1: triose-phosphate isomerase (EC 5.3.1.1). Genes: DID88_007352 (A0A395J8H6)
  D-glyceraldehyde 3-phosphate = dihydroxyacetone phosphate [RHEA:18585]

Sub-pathway: pyruvate from D-glyceraldehyde 3-phosphate
Step 3 of 5: phosphoglycerate mutase (2,3-diphosphoglycerate-dependent) (EC 5.4.2.11); phosphoglycerate mutase (2,3-diphosphoglycerate-independent) (EC 5.4.2.12). Genes: DID88_002454 (A0A395INS6)
  (2R)-2-phosphoglycerate = (2R)-3-phosphoglycerate [RHEA:15901]
Step 4 of 5: phosphopyruvate hydratase (EC 4.2.1.11). Genes: DID88_005028 (A0A395IQB5), DID88_004089 (A0A395IUB1)
  (2R)-2-phosphoglycerate = phosphoenolpyruvate + H2O [RHEA:10164]
Step 5 of 5: pyruvate kinase (EC 2.7.1.40). Genes: DID88_004050 (A0A395IS33)
  pyruvate + ATP = phosphoenolpyruvate + ADP + H(+) [RHEA:18157]

Not placed at a step:
Other members. Genes: g3pdh (Q5NJ47), DID88_004200 (A0A395IS21), DID88_005698 (A0A395J0I2), DID88_006194 (A0A395J348), DID88_005330 (A0A395J4U0)

Pathway: glycolysis (carbohydrate degradation) in Monilinia fructigena.
